Estrogen-dependent gene expression

Organism: Xenopus tropicalis
Source: Reactome R-XTR-9018519

Inferred computationally, by protein orthology, from the curated human pathway; names of forms and residue numbers follow that pathway's proteins.

PMID: 27288742, 25303530, 17013392, 20148673, 18301785, 24071518, 23192763, 19274700, 19339991, 22056668, 23810978, 18377699, 28539435, 17510434, 23954741, 21151129, 23684889, 15345050, 23850489, 25597633, 10873660

Part of: ESR-mediated signaling

Steps, following the curated links (steps without a link are placed after those that make their inputs):

Step 1. ESR1:ESTG and KDM4B bind H3K9me3 target gene enhancers
Reaction: KDM4B + KDM4B-regulated genes:H3K9me3 nucleosome + ESR1 dimer:ESTG -> KDM4B-regulated genes:H3K9me3 nucleosome:ESR1:ESTG:KDM4B
Takes place in: nucleoplasm
Where:
  KDM4B-regulated genes:H3K9me3 nucleosome = complex of Ghost homologue of KDM4B-regulated estrogen-responsive genes, Nucleosome with H3K9me3
  Nucleosome with H3K9me3 = complex of 2 h4c3, 2 Histone H2B, 2 Histone H2A, 2 Ghost homologue of H3K9me3
  Histone H2B = any of h2bc11, Homologues of HIST3H2BB
  Homologues of HIST3H2BB = any of LOC100498553, LOC116411635, h2bc21, LOC100486870, h2bc11
  Histone H2A = any of h2ac17, Homologues of HIST1H2AB, Homologues of HIST1H2AJ, LOC100486672(2-129)
  Homologues of HIST1H2AB = any of LOC100487067(2-130), LOC100485548, LOC100487632(2-130), LOC116407737(2-130), h2ac13, LOC116411633, h2ax.2
  Homologues of HIST1H2AJ = any of LOC100487067(2-128), LOC100487632(2-128), LOC116407737(2-128)
  ESR1 dimer:ESTG = complex of ESR1 homodimer, 2 ESTG
  ESR1 homodimer = complex of 2 ESR1
  ESTG = estrogen
  KDM4B-regulated genes:H3K9me3 nucleosome:ESR1:ESTG:KDM4B = complex of KDM4B, KDM4B-regulated genes:H3K9me3 nucleosome, ESR1 dimer:ESTG
PMID: 21445275, 23723241, 20682797, 23435229
Follows, from another pathway: ESR dimerizes (in ESR-mediated signaling)
Next: step 2

Step 2. KDM4B demethylates H3K9me3 on estrogen-responsive target enhancers
Reaction: KDM4B-regulated genes:H3K9me3 nucleosome:ESR1:ESTG:KDM4B -> KDM4B + KDM4B-regulated genes:nucleosome:ESR1:ESTG
Takes place in: nucleoplasm
Catalysed by: KDM4B-regulated genes:H3K9me3 nucleosome:ESR1:ESTG:KDM4B, histone H3K9 demethylase activity (active unit: KDM4B) (EC 1.14.11.66, 1.14.11.65)
Where:
  KDM4B-regulated genes:nucleosome:ESR1:ESTG = complex of Nucleosome, Ghost homologue of KDM4B-regulated estrogen-responsive genes, ESR1 dimer:ESTG
  Nucleosome = complex of 2 h4c3, 2 Histone H2B, 2 Histone H2A, 2 Ghost homologue of Histone H3
PMID: 21445275, 23723241
Next: step 3

Step 3. NR5A2, ZNF217 and NCOA3 bind GREB1 promoter
Reaction: GREB1 gene:nucleosome:ESR1:ESTG + NCOA3 + ZNF217 + NR5A2-1 (nr5a2) -> GREB1 gene:nucleosome:ESR1:ESTG:ZNF217:NCOA3:NR5A2
Takes place in: nucleoplasm
Where:
  GREB1 gene:nucleosome:ESR1:ESTG = complex of Nucleosome, Ghost homologue of GREB1 gene, ESR1 dimer:ESTG
  GREB1 gene:nucleosome:ESR1:ESTG:ZNF217:NCOA3:NR5A2 = complex of GREB1 gene:nucleosome:ESR1:ESTG, NCOA3, ZNF217, NR5A2-1 (nr5a2)
PMID: 17463000, 21445275, 23723241, 15345050, 15986123, 17666587, 24973012, 11103799

Step 4. ESR1 binds to TFF1 gene promoter
Reaction: ESR1 dimer:estrogen + TFF1 gene:FOXA1:GATA3 -> ESR1:estrogen:TFF1 gene:FOXA1:GATA3
Takes place in: nucleoplasm
Where:
  ESR1 dimer:estrogen = complex of 2 ESR1, 2 Estrogens
  Estrogens = any of E1, EST17b, estriol, estetrol
  E1 = estrone
  EST17b = 17beta-estradiol
  TFF1 gene:FOXA1:GATA3 = complex of Ghost homologue of TFF1 gene, FOXA1, GATA3
  ESR1:estrogen:TFF1 gene:FOXA1:GATA3 = complex of ESR1 dimer:estrogen, TFF1 gene:FOXA1:GATA3
PMID: 18322535, 17013392, 23172872, 16087863, 23192763, 22056668, 16980581, 11452016, 18805503, 2919170, 11136970, 14675539, 9388265
Next: step 5

Step 5. DDX5 binds ESR1:estrogen:TFF1 gene promoter
Reaction: ESR1:estrogen:TFF1 gene:FOXA1:GATA3 + DDX5 -> ESR1:estrogen:TFF1 gene:FOXA1:GATA3:DDX5
Takes place in: nucleoplasm
Where:
  ESR1:estrogen:TFF1 gene:FOXA1:GATA3:DDX5 = complex of ESR1:estrogen:TFF1 gene:FOXA1:GATA3, DDX5
PMID: 15343269, 28539435, 17495528, 19718048, 11682626, 14675539

Step 6. ESR1:ESTG:P-TEFb recruited to paused RNA polymerase II on MYB gene
Reaction: MYB gene:hypophosphorylated RNA polymerase II:TFIIF + ESR1:ESTG:P-TEFb -> MYB gene:hypophosphorylated RNA polymerase II:TFIIF:ESR1:ESTG:P-TEFb
Takes place in: nucleoplasm
Where:
  MYB gene:hypophosphorylated RNA polymerase II:TFIIF = complex of Ghost homologue of MYB gene, RNA Polymerase II holoenzyme complex (hypophosphorylated):TFIIF complex
  RNA Polymerase II holoenzyme complex (hypophosphorylated):TFIIF complex = complex of POLR2J, Ghost homologue of POLR2L, POLR2B, Ghost homologue of POLR2G, POLR2F, POLR2H, POLR2D, POLR2C, POLR2K, POLR2E, POLR2I, TFIIF, Ghost homologue of p-S5(CTD)-POLR2A
  TFIIF = complex of GTF2F2, GTF2F1
  ESR1:ESTG:P-TEFb = complex of P-TEFb(Cyclin T1:Cdk9) complex, ESR1 dimer:ESTG
  P-TEFb(Cyclin T1:Cdk9) complex = complex of Ghost homologue of CCNT1, CDK9
  MYB gene:hypophosphorylated RNA polymerase II:TFIIF:ESR1:ESTG:P-TEFb = complex of Ghost homologue of MYB gene, ESR1:ESTG:P-TEFb, RNA Polymerase II holoenzyme complex (hypophosphorylated):TFIIF complex
PMID: 22492511, 12959972, 17013392, 11034064, 17690249, 18476782, 15276198, 3281094, 3498214, 2181374
Next: step 7

Step 7. p-TEFb phosphorylates serine 2 in RNA polymerase II CTD
Reaction: 52 ATP + MYB gene:hypophosphorylated RNA polymerase II:TFIIF:ESR1:ESTG:P-TEFb -> 52 ADP + MYB gene:hyperphosphorylated RNA polymerase II:TFIIF:ESR1:ESTG:P-TEFb
Takes place in: nucleoplasm
Catalysed by: MYB gene:hypophosphorylated RNA polymerase II:TFIIF:ESR1:ESTG:P-TEFb, protein serine/threonine kinase activity (active unit: CDK9) (EC 2.7.11.-)
Where:
  MYB gene:hyperphosphorylated RNA polymerase II:TFIIF:ESR1:ESTG:P-TEFb = complex of Ghost homologue of MYB gene, RNA Polymerase II holoenzyme complex (hyperphosphorylated):TFIIF complex, ESR1:ESTG:P-TEFb
  RNA Polymerase II holoenzyme complex (hyperphosphorylated):TFIIF complex = complex of TFIIF, RNA Polymerase II holoenzyme complex (hyperphosphorylated)
  RNA Polymerase II holoenzyme complex (hyperphosphorylated) = complex of POLR2J, Ghost homologue of POLR2L, POLR2I, Ghost homologue of p-S2,S5(CTD)-POLR2A, POLR2B, Ghost homologue of POLR2G, POLR2F, POLR2H, POLR2D, POLR2C, POLR2K, POLR2E
PMID: 22492511, 17690249

Step 8. NCOA3 binds ESR1:estrogen:TFGA gene
Reaction: ESR1 dimer:estrogen:TGFA gene promoter + 2 NCOA3 -> ESR1:estrogen:ERE:NCOA3:TFGA gene
Takes place in: nucleoplasm
Where:
  ESR1 dimer:estrogen:TGFA gene promoter = complex of ESR1 dimer:estrogen, Ghost homologue of TGFA Gene
  ESR1:estrogen:ERE:NCOA3:TFGA gene = complex of ESR1 dimer:estrogen:TGFA gene promoter, 2 NCOA3
PMID: 9338790, 25728767
Next: step 9

Step 9. NCOA3 recruits EP300 to ESR1:estrogen:TFGA gene:NCOA3
Reaction: ESR1:estrogen:ERE:NCOA3:TFGA gene + EP300 -> ESR1:estrogen:ERE:NCOA3:EP300
Takes place in: nucleoplasm
Where:
  ESR1:estrogen:ERE:NCOA3:EP300 = complex of ESR1:estrogen:ERE:NCOA3:TFGA gene, EP300
PMID: 25728767

Step 10. RUNX1 binds ESR1
Reaction: RUNX1:CBFB + ESR1 dimer:ESTG -> RUNX1:CBFB:ESR1:estrogen
Takes place in: nucleoplasm
Where:
  RUNX1:CBFB = complex of RUNX1, CBFB
  RUNX1:CBFB:ESR1:estrogen = complex of RUNX1:CBFB, ESR1 dimer:ESTG
PMID: 20547749
Follows, from another pathway: ESR dimerizes (in ESR-mediated signaling); CBFB binds RUNX1 (in Regulation of RUNX1 Expression and Activity)

Step 11. HATs and coactivators are recruited to the CTSD gene
Reaction: USF2 + NCOA3 + CTSD gene:ESR1:ESTG + USF1 + EP300 + med1l + Homologues of SP1 -> CTSD gene:ESR1:ESTG:SP1:USF1:USF2:NCOA:EP300:MED1
Takes place in: nucleoplasm
Where:
  CTSD gene:ESR1:ESTG = complex of Ghost homologue of CTSD gene, 2 ESR1 dimer:ESTG
  Homologues of SP1 = any of SP1
  CTSD gene:ESR1:ESTG:SP1:USF1:USF2:NCOA:EP300:MED1 = complex of USF2, NCOA3, CTSD gene:ESR1:ESTG, USF1, EP300, med1l, Homologues of SP1
PMID: 9731700, 9611253, 11165043, 8195246, 11345900, 11136970, 19383337

Step 12. ERBB4s80 forms a complex with estrogen receptor ESR1
Reaction: ERBB4s80 + ESR1 dimer:ESTG -> ERBB4s80:ESR1:estrogen
Takes place in: nucleoplasm
Where:
  ERBB4s80 = any of ERBB4jmAcyt1s80 dimer, ERBB4jmAcyt2s80 dimer
  ERBB4jmAcyt1s80 dimer = complex of 2 phospho-ERBB4jmAcyt1s80 (erbb4)
  phospho-ERBB4jmAcyt1s80 (erbb4): with O4'-phospho-L-tyrosine at 1056, O4'-phospho-L-tyrosine at 1188, O4'-phospho-L-tyrosine at 1242
  ERBB4jmAcyt2s80 dimer = complex of 2 phospho-ERBB4jmAcyt2s80 (erbb4)
  phospho-ERBB4jmAcyt2s80 (erbb4): with O4'-phospho-L-tyrosine at 1172, O4'-phospho-L-tyrosine at 1226
  ERBB4s80:ESR1:estrogen = complex of ERBB4s80, ESR1 dimer:ESTG
PMID: 16912174
Follows, from another pathway: Translocation of ERBB4s80 to the nucleus (in Nuclear signaling by ERBB4); ESR dimerizes (in ESR-mediated signaling)

Step 13. FOXA1 and GATA3 bind to CCND1 promoter
Reaction: FOXA1 + GATA3 + CCND1 gene:H3K4me2 nucleosome:YY1:HDAC1 -> YY1 + CCND1 gene:H3K4me2 nucleosome:FOXA1:GATA3 + HDAC1
Takes place in: nucleoplasm
Where:
  CCND1 gene:H3K4me2 nucleosome:YY1:HDAC1 = complex of YY1, Ghost homologue of CCND1 gene, HDAC1, Nucleosome with H3K4me2
  Nucleosome with H3K4me2 = complex of 2 h4c3, 2 Ghost homologue of Histone H3 (H3K4me2), 2 Histone H2B, 2 Histone H2A
  CCND1 gene:H3K4me2 nucleosome:FOXA1:GATA3 = complex of FOXA1, GATA3, Ghost homologue of CCND1 gene, Nucleosome with H3K4me2
PMID: 16009131, 21878914, 23172872, 15282324, 16087863, 23192763, 16113099, 22056668, 21934649, 16980581, 21151129, 27062924, 18533032, 18358809

Step 14. Histone acetyltransferases are recruited to the TFF1 gene
Reaction: ESR1:estrogen:TFF1 gene:FOXA1:GATA3:DDX5:TBP:TFIIA:CARM1,PRMT1 + histone acetyltransferases -> ESR1:estrogen:TFF1gene:FOXA1:GATA3:DDX5:TBP:TFIIA:CARM1,PRMT1:HATs
Takes place in: nucleoplasm
Where:
  ESR1:estrogen:TFF1 gene:FOXA1:GATA3:DDX5:TBP:TFIIA:CARM1,PRMT1 = any of CARM1:TBP:TFIIA:DDX5:ESR1:estrogen:TFF1 gene:FOXA1:GATA3, ESR1:estrogen:TFF1 gene:DDX5:TBP:TFIIA:PRMT1:FOXA1:GATA3
  CARM1:TBP:TFIIA:DDX5:ESR1:estrogen:TFF1 gene:FOXA1:GATA3 = complex of CARM1, TBP:TFIIA:DDX5:ESR1:estrogen:TFF1 gene:FOXA1:GATA3
  TBP:TFIIA:DDX5:ESR1:estrogen:TFF1 gene:FOXA1:GATA3 = complex of ESR1:estrogen:TFF1 gene:FOXA1:GATA3:DDX5, Ghost homologue of TBP, TFIIA
  TFIIA = complex of Ghost homologue of GTF2A1(275-376), Ghost homologue of GTF2A1(1-274), GTF2A2
  ESR1:estrogen:TFF1 gene:DDX5:TBP:TFIIA:PRMT1:FOXA1:GATA3 = complex of TBP:TFIIA:DDX5:ESR1:estrogen:TFF1 gene:FOXA1:GATA3, PRMT1
  histone acetyltransferases = any of NCOA3, KAT5, EP300, KAT2B
  ESR1:estrogen:TFF1gene:FOXA1:GATA3:DDX5:TBP:TFIIA:CARM1,PRMT1:HATs = complex of ESR1:estrogen:TFF1 gene:FOXA1:GATA3:DDX5:TBP:TFIIA:CARM1,PRMT1, histone acetyltransferases
PMID: 28539435, 14675539

Step 15. ESR1:ESTG and EP300 are recruited to TFF3 promoter
Reaction: TFF3 gene:FOXA1:GATA3 + EP300 + ESR1 dimer:ESTG -> TFF3 gene:FOXA1:GATA3:ESR1:ESTG:EP300
Takes place in: nucleoplasm
Where:
  TFF3 gene:FOXA1:GATA3 = complex of FOXA1, GATA3, Ghost homologue of TFF3 gene
  TFF3 gene:FOXA1:GATA3:ESR1:ESTG:EP300 = complex of TFF3 gene:FOXA1:GATA3, EP300, ESR1 dimer:ESTG
PMID: 23172872, 16087863, 22056668
Follows, from another pathway: ESR dimerizes (in ESR-mediated signaling)

Genes (50): LOC100485548, LOC100486672, LOC100486870, LOC100487067, LOC100487632, LOC100498553, LOC116407737, LOC116411633, LOC116411635, carm1, cbfb, cdk9, ddx5, ep300, erbb4, esr1, foxa1, gata3, gtf2a2, gtf2f1, gtf2f2, h2ac13, h2ac17, h2ax.2, h2bc11, h2bc21, h4c3, hdac1, kat2b, kat5, kdm4b, med1l, ncoa3, nr5a2, polr2b, polr2c, polr2d, polr2e, polr2f, polr2h, polr2i, polr2j, polr2k, prmt1, runx1, sp1, usf1, usf2, yy1, znf217